Aromatic amino acid biosynthesis in Jeotgalibacillus malaysiensis

Genome GCF_000818095.1 (Bacilli); 18 of 23 orthologous groups present.

- AroGA, 3-deoxy-D-arabino-heptulosonate 7-phosphate (DAHP) synthase (COG2876; EC 2.5.1.54): JMA_RS12165 (WP_039810467.1, 359 aa)
- AroB, 3-dehydroquinate synthetase (COG0337; EC 4.2.3.4): JMA_RS09750 (WP_039809404.1, 358 aa)
- AroQ, 3-dehydroquinate dehydratase (COG0757; EC 4.2.1.10): JMA_RS10325 (WP_039809629.1, 150 aa)
- AroE, Shikimate 5-dehydrogenase (COG0169; EC 1.1.1.25): JMA_RS11120 (WP_052268686.1, 274 aa)
- AroK, Shikimate kinase (COG0703; EC 2.7.1.71): JMA_RS10395 (WP_039809659.1, 166 aa)
- AroA, 5-enolpyruvylshikimate-3-phosphate synthase (COG0128; EC 2.5.1.19): JMA_RS09730 (WP_039809396.1, 427 aa)
- AroC, Chorismate synthase (COG0082; EC 4.2.3.5): JMA_RS09755 (WP_039813512.1, 389 aa)
- PheA, Chorismate mutase (COG1605; EC 5.4.99.5): JMA_RS12165 (WP_039810467.1, 359 aa)
- AroH, Chorismate mutase AroH (COG4401; EC 5.4.99.5): JMA_RS09745 (WP_039809402.1, 127 aa)
- PheA2, Prephenate dehydratase (COG0077; EC 4.2.1.51): JMA_RS11350 (WP_039810075.1, 286 aa)
- TyrA, Prephenate dehydrogenase (COG0287; EC 1.3.1.12): JMA_RS09735 (WP_039809398.1, 367 aa)
- TrpE, Anthranilate/para-aminobenzoate synthases component I (COG0147): JMA_RS00470 (WP_039806205.1, 468 aa), JMA_RS09270 (WP_039809222.1, 464 aa)
- PabA, Anthranilate/para-aminobenzoate synthase component II (glutamine amidotransferase) (COG0512): JMA_RS00475 (WP_039806206.1, 196 aa), JMA_RS09265 (WP_039809220.1, 192 aa)
- TrpD, Anthranilate phosphoribosyltransferase glycosyltransferase domain (COG0547; EC 2.4.2.18): JMA_RS09260 (WP_039809218.1, 339 aa)
- TrpF, Phosphoribosylanthranilate isomerase (COG0135; EC 5.3.1.24): JMA_RS09250 (WP_039809213.1, 199 aa)
- TrpC, Indole-3-glycerol phosphate synthase (COG0134; EC 4.1.1.48): JMA_RS09255 (WP_039809215.1, 258 aa)
- TrpA, Tryptophan synthase alpha chain (COG0159; EC 4.2.1.20): JMA_RS09240 (WP_039809210.1, 258 aa)
- TrpB, Tryptophan synthase beta chain (COG0133; EC 4.2.1.20): JMA_RS09245 (WP_039809212.1, 399 aa)
Not found in this genome: AroG1 (COG0722), AroG2 (COG3200), AroD (COG0710), AroK2 (COG1685), TrpB2 (COG1350)
